Riboflavin biosynthesis in Fictibacillus macauensis ZFHKF-1

Class: Cofactor biosynthesis. Proteins placed by automatic annotation (unreviewed entries).

Sub-pathway: 2-hydroxy-3-oxobutyl phosphate from D-ribulose 5-phosphate
Step 1 of 1: 3,4-dihydroxy-2-butanone-4-phosphate synthase (EC 4.1.99.12); GTP cyclohydrolase II (EC 3.5.4.25). Genes: ribBA (A374_08629, I8AJC0)
  D-ribulose 5-phosphate = (2S)-2-hydroxy-3-oxobutyl phosphate + formate + H(+) [RHEA:18457]
  GTP + 4 H2O = 2,5-diamino-6-hydroxy-4-(5-phosphoribosylamino)-pyrimidine + formate + 2 phosphate + 3 H(+) [RHEA:23704]

Sub-pathway: 5-amino-6-(D-ribitylamino)uracil from GTP
Step 2 of 4: diaminohydroxyphosphoribosylaminopyrimidine deaminase (EC 3.5.4.26); 5-amino-6-(5-phosphoribosylamino)uracil reductase (EC 1.1.1.193). Genes: A374_09064 (I8AKA4)
  2,5-diamino-6-hydroxy-4-(5-phosphoribosylamino)-pyrimidine + H2O + H(+) = 5-amino-6-(5-phospho-D-ribosylamino)uracil + NH4(+) [RHEA:21868]
  5-amino-6-(5-phospho-D-ribitylamino)uracil + NADP(+) = 5-amino-6-(5-phospho-D-ribosylamino)uracil + NADPH + H(+) [RHEA:17845]

Sub-pathway: riboflavin from 2-hydroxy-3-oxobutyl phosphate and 5-amino-6-(D-ribitylamino)uracil
Step 1 of 2: 6,7-dimethyl-8-ribityllumazine synthase (EC 2.5.1.78). Genes: ribH (A374_08624, I8J2B6)
  (2S)-2-hydroxy-3-oxobutyl phosphate + 5-amino-6-(D-ribitylamino)uracil = 6,7-dimethyl-8-(1-D-ribityl)lumazine + phosphate + 2 H2O + H(+) [RHEA:26152]
